Organism: Olea europaea
Source: MapMan bin assignment (PLAZA 5.0)

Genes assigned to this bin (6):
Oeu011632.3 Oeu015512.1 Oeu025673.1 Oeu039772.1 Oeu062820.1 Oeu064627.1

MapMan bin: Multi-process regulation > phosphatidylinositol and inositol phosphate system > biosynthesis > inositol phosphate kinase activities > inositol polyphosphate kinase (ITPK)
Identifier: 27.5.1.5.3
Parent bin: Multi-process regulation > phosphatidylinositol and inositol phosphate system > biosynthesis > inositol phosphate kinase activities
